Organism: Novispirillum itersonii. Proteins placed by automatic annotation (unreviewed entries).

Sub-pathway: phosphatidylethanolamine from CDP-diacylglycerol
Step 2 of 2: phosphatidylserine decarboxylase (EC 4.1.1.65). Genes: psd (FHS48_000389, A0A7W9ZD41)
  a 1,2-diacyl-sn-glycero-3-phospho-L-serine + H(+) = a 1,2-diacyl-sn-glycero-3-phosphoethanolamine + CO2 [RHEA:20828]

Pathway: phosphatidylethanolamine biosynthesis (phospholipid metabolism) in Novispirillum itersonii.
